CDP-diacylglycerol biosynthesis in Burkholderia territorii

Class: Phospholipid metabolism. Proteins placed by automatic annotation (unreviewed entries).

Sub-pathway: CDP-diacylglycerol from sn-glycerol 3-phosphate
Step 3 of 3: phosphatidate cytidylyltransferase (EC 2.7.7.41). Genes: WT27_06645 (A0A119DSJ0)
  a 1,2-diacyl-sn-glycero-3-phosphate + CTP + H(+) = a CDP-1,2-diacyl-sn-glycerol + diphosphate [RHEA:16229]
